Pathway: C-type lectin receptor signaling pathway - Puntigrus tetrazona (Sumatra barb)
KEGG pathway ptet04625
Organism: Puntigrus tetrazona (Sumatra barb) (Eukaryotes > Animals > Fishes > Cypriniformes)
Projected from a reference pathway through KEGG orthologs, so not all of it need apply to this organism.
Class: Organismal Systems > Immune system

C-type lectin receptors (CLRs) are a large superfamily of proteins characterized by the presence of one or more C-type lectin-like domains (CTLDs). CLRs function as pattern-recognition receptors (PRRs) for pathogen-derived ligands in dendric cells, macrophages, neutrophils, etc., such as Dectin-1 and Dectin-2 for recognition of fungi-derived B-glucan and high mannose-type carbohydrates. Upon ligand binding, CLRs stimulate intracellular signaling cascades that induce the production of inflammatory cytokines and chemokines, consequently triggering innate and adaptive immunity to pathogens.

## Interactions and regulation (reference wiring, genes placed by orthology)
* hrasa group (hrasa, hrasb, kras, nras, mrasb, mrasa, rras2, rras, 122330765 [KRAS], zgc:55558) activates raf1a/raf1b.
* raf1a/raf1b activates rela by phosphorylation.
* rela binds relb.
* The complex of rela + relb induces expression of zmp:0000001127/il12a/il12ba and il1b.
* Calcium cation activates calm3b group (calm3b, calml4b, calm1a, calml4a, calm2b, calm2a, calm3a).
* calm3b group activates ppp3ca group (ppp3ca, ppp3cb, ppp3cca, ppp3ccb, ppp3r1a, ppp3r1b, 122347976 [PPP3C], 122348112 [PPP3C]).
* ppp3ca group activates nfatc1 group (nfatc1, nfatc2a, nfatc3b, nfatc3a, nfatc4, 122346849 [NFATC2]) by dephosphorylation.
* 122360334 [PYCARD] activates caspa/122360767 [CASP1].
* relb binds nfkb2.
* nfatc1 group induces expression of il10, egr2b/egr2a/egr3 and ptgs2b/ptgs2a.
* fcer1g/fcer1gl binds syk.
* syk activates card9.
* card9 binds bcl10.
* bcl10 binds malt2/malt3/malt1.
* cblb inhibits syk by ubiquitination.
* syk activates plcg2.
* syk binds ptpn11b/ptpn11a.
* syk indirectly activates map3k14b/map3k14a by phosphorylation.
* plcg2 activates D-myo-Inositol 1,4,5-trisphosphate and Diacylglycerol.
* D-myo-Inositol 1,4,5-trisphosphate activates itpr1a group (itpr1a, itpr1b, 122346545 [ITPR1], 122362645 [ITPR2], 122349960 [ITPR3]).
* map3k14b/map3k14a activates chuk by phosphorylation.
* chuk activates nfkb2 by phosphorylation.
* prkcda/prkcdb activates mapk3/mapk1.
* prkcda/prkcdb activates card9 by phosphorylation.
* mapk3/mapk1 indirectly activates Hydrogen peroxide/Hydroxyl radical.
* The complex of card9 + bcl10 + malt2/malt3/malt1 activates the complex of ikbkg + chuk/ikbkb, mapk12a group (mapk12a, mapk12b, mapk14a, mapk13, mapk11, mapk14b, zgc:171775), mapk10 group (mapk10, mapk9, mapk8b, mapk8a) and mapk3/mapk1.
* mapk3/mapk1 activates jun/june by phosphorylation.
* mapk10 group activates jun/june by phosphorylation.
* mapk12a group activates jun/june by phosphorylation.
* The complex of ikbkg + chuk/ikbkb activates nfkbiaa group (nfkbiaa, nfkbiab, 122325143 [NFKBIA], 122325011 [NFKBIA]) by phosphorylation.
* nfkbiaa group dissociates from the complex of nfkb1 + rela.
* The complex of card9 + bcl10 + malt2/malt3/malt1 activates casp10 group (casp10, casp22, casp8, casp8l1), the complex of ikbkg + chuk/ikbkb, mapk12a group, mapk10 group and mapk3/mapk1.
* casp10 group binds 122360334 [PYCARD].
* The complex of ikbkg + chuk/ikbkb activates nfkbiaa group by phosphorylation.
* nfkbiaa group dissociates from the complex of nfkb1 + rela.
* ikbkg binds chuk/ikbkb.
* rela binds nfkb1.
* jun/june induces expression of zmp:0000001127/il12a/il12ba.
* The complex of nfkb1 + rela induces expression of il1b, tnfa, il6, zmp:0000001127/il12a/il12ba and il10.
* arhgef12a/arhgef12b activates hrasa group and rhoac group (rhoac, rhoaa, rhoab, rhocb, rhoca, 122327999 [RHOA]).
* rhoac group indirectly activates pak1.
* pak1 activates raf1a/raf1b by phosphorylation.
* raf1a/raf1b binds ksr1a/ksr1b and plk3.
* ikbke activates stat1a/stat1b by phosphorylation.
* ikbke inhibits cyld/cyld3/cyldl by phosphorylation.
* cyld/cyld3/cyldl inhibits bcl3.
* src activates raf1a/raf1b by phosphorylation.
* The complex of nfkb1 + rela induces expression of il6, il10 and zmp:0000001127/il12a/il12ba.
* irf9 binds stat1a/stat1b.
* stat1a/stat1b binds stat2.
* The complex of nfkb1 + rela induces expression of il6, il1b and tnfa.
* The complex of stat2 + stat1a/stat1b + irf9 induces expression of il17d.
* The complex of card9 + bcl10 + malt2/malt3/malt1 activates the complex of ikbkg + chuk/ikbkb.
* The complex of card9 + bcl10 + malt2/malt3/malt1 indirectly activates pik3cd group (pik3cd, pik3cb, pik3ca, pik3r2, pik3r1, pik3r3b, zgc:158659, 122347155 [PIK3R1_2_3]).
* pik3cd group indirectly activates akt1 group (akt1, akt2, akt3a, akt3b, 122325188 [AKT], 122355848 [AKT]).
* akt1 group activates mdm2 by phosphorylation.
* The complex of ikbkg + chuk/ikbkb activates nfkbiaa group by phosphorylation.
* nfkbiaa group dissociates from the complex of nfkb1 + rela.
* mdm2 binds irf1b.
* bcl3 binds nfkb1.
* The complex of bcl3 + nfkb1 induces expression of il10.
* The complex of bcl3 + nfkb1 represses expression of il6 and zmp:0000001127/il12a/il12ba.
* The complex of mdm2 + irf1b represses expression of zmp:0000001127/il12a/il12ba.
* The complex of card9 + bcl10 + malt2/malt3/malt1 activates the complex of ikbkg + chuk/ikbkb.
* nfkb1 binds rela.
* The complex of nfkb1 + rela induces expression of il6, zmp:0000001127/il12a/il12ba and il1b.
* nfatc1 group induces expression of il17d.

## Genes
* hrasa (122331115): HRas proto-oncogene, GTPase a [K02833]
* hrasb (122349499): HRas proto-oncogene, GTPase b [K02833]
* kras (122330578): GTPase KRas isoform X1 [K07827]
* 122330765: GTPase KRas-like [K07827]
* zgc:55558 (122341555): zgc:55558 [K07827]
* nras (122350810): GTPase NRas [K07828]
* mrasb (122328142): ras-related protein M-Ras [K07831]
* mrasa (122351969): ras-related protein M-Ras isoform X1 [K07831]
* rras2 (122348817): ras-related protein R-Ras2 [K07830]
* rras (122341803): ras-related protein R-Ras [K07830]
* raf1a (122328991): raf-1 proto-oncogene, serine/threonine kinase a isoform X1 [K04366; EC 2.7.11.1]
* raf1b (122354079): RAF proto-oncogene serine/threonine-protein kinase [K04366; EC 2.7.11.1]
* rela (122349211): transcription factor p65 isoform X1 [K04735]
* relb (122358357): transcription factor RelB isoform X1 [K09253]
* zmp:0000001127 (122326874): uncharacterized protein zmp:0000001127 isoform X1 [K05406]
* il12a (122358897): interleukin-12 subunit alpha isoform X1 [K05406]
* il12ba (122357160): interleukin 12Ba [K05425]
* il1b (122333704): interleukin-1 beta [K04519]
* syk (122352739): tyrosine-protein kinase SYK isoform X1 [K05855; EC 2.7.10.2]
* ptpn11b (122328740): tyrosine-protein phosphatase non-receptor type 11b isoform X1 [K07293; EC 3.1.3.48]
* ptpn11a (122333836): tyrosine-protein phosphatase non-receptor type 11 [K07293; EC 3.1.3.48]
* map3k14b (122329739): uncharacterized protein LOC122329739 [K04466; EC 2.7.11.25]
* map3k14a (122341627): mitogen-activated protein kinase kinase kinase 14 isoform X1 [K04466; EC 2.7.11.25]
* chuk (122356355): inhibitor of nuclear factor kappa-B kinase subunit alpha [K04467; EC 2.7.11.10]
* nfkb2 (122356137): LOW QUALITY PROTEIN: nuclear factor NF-kappa-B p100 subunit [K04469]
* plcg2 (122362774): LOW QUALITY PROTEIN: 1-phosphatidylinositol 4,5-bisphosphate phosphodiesterase gamma-2 [K05859; EC 3.1.4.11]
* itpr1a (122347296): LOW QUALITY PROTEIN: inositol 1,4,5-trisphosphate receptor type 1 [K04958]
* itpr1b (122354376): inositol 1,4,5-trisphosphate receptor type 1 [K04958]
* 122346545: LOW QUALITY PROTEIN: inositol 1,4,5-trisphosphate receptor type 1-like [K04958]
* 122362645: LOW QUALITY PROTEIN: inositol 1,4,5-trisphosphate receptor type 2-like [K04959]
* 122349960: inositol 1,4,5-trisphosphate receptor type 3-like isoform X1 [K04960]
* calm3b (122326238): calmodulin 3b (phosphorylase kinase, delta) [K02183]
* calml4b (122331026): calmodulin-like protein 4 [K02183]
* calm1a (122361733): calmodulin-1a [K02183]
* calml4a (122348030): calmodulin-like protein 4a [K02183]
* calm2b (122355676): calmodulin 2b, (phosphorylase kinase, delta) [K02183]
* calm2a (122356669): calmodulin 2a (phosphorylase kinase, delta) [K02183]
* calm3a (122359219): calmodulin 3a (phosphorylase kinase, delta) [K02183]
* ppp3ca (122326788): serine/threonine-protein phosphatase 2B catalytic subunit alpha isoform isoform X1 [K04348; EC 3.1.3.16]
* 122347976: serine/threonine-protein phosphatase 2B catalytic subunit alpha isoform [K04348; EC 3.1.3.16]
* 122348112: serine/threonine-protein phosphatase 2B catalytic subunit alpha isoform-like [K04348; EC 3.1.3.16]
* ppp3cb (122357460): LOW QUALITY PROTEIN: serine/threonine-protein phosphatase 2B catalytic subunit beta isoform [K04348; EC 3.1.3.16]
* ppp3cca (122345792): protein phosphatase 3, catalytic subunit, gamma isozyme, a isoform X1 [K04348; EC 3.1.3.16]
* ppp3ccb (122352932): protein phosphatase 3, catalytic subunit, gamma isozyme, b isoform X1 [K04348; EC 3.1.3.16]
* ppp3r1a (122335478): calcineurin subunit B type 1 [K06268]
* ppp3r1b (122345541): calcineurin subunit B type 1b [K06268]
* nfatc1 (122323978): nuclear factor of activated T-cells, cytoplasmic 1 [K04446]
* nfatc2a (122332826): nuclear factor of activated T-cells, cytoplasmic 2 isoform X1 [K17332]
* 122346849: nuclear factor of activated T-cells, cytoplasmic 2 isoform X1 [K17332]
* nfatc3b (122330790): nuclear factor of activated T-cells, cytoplasmic 3 isoform X1 [K17333]
* nfatc3a (122348515): nuclear factor of activated T-cells, cytoplasmic 3 isoform X1 [K17333]
* nfatc4 (122328062): nuclear factor of activated T-cells, cytoplasmic 4 isoform X1 [K17334]
* il10 (122354224): interleukin-10 [K05443]
* egr2b (122355102): early growth response protein 2b [K12496]
* egr2a (122362052): E3 SUMO-protein ligase EGR2a [K12496]
* egr3 (122350849): early growth response protein 3 isoform X1 [K12497]
* ptgs2b (122325232): prostaglandin G/H synthase 2 [K11987; EC 1.14.99.1]
* ptgs2a (122360421): prostaglandin G/H synthase 2a [K11987; EC 1.14.99.1]
* prkcda (122347182): LOW QUALITY PROTEIN: protein kinase C, delta a [K06068; EC 2.7.11.13]
* prkcdb (122354305): protein kinase C, delta b [K06068; EC 2.7.11.13]
* mapk3 (122338606): mitogen-activated protein kinase 3 [K04371; EC 2.7.11.24]
* mapk1 (122345817): mitogen-activated protein kinase 1 [K04371; EC 2.7.11.24]
* 122360334: apoptosis-associated speck-like protein containing a CARD [K12799]
* caspa (122360331): caspase a [K01370; EC 3.4.22.36]
* 122360767: caspase b-like [K01370; EC 3.4.22.36]
* card9 (122345554): caspase recruitment domain-containing protein 9 isoform X1 [K12794]
* bcl10 (122328791): B-cell lymphoma/leukemia 10 isoform X1 [K07368]
* malt2 (122327094): MALT paracaspase 2 [K07369; EC 3.4.22.-]
* malt3 (122362621): mucosa-associated lymphoid tissue lymphoma translocation protein 1 [K07369; EC 3.4.22.-]
* malt1 (122344681): mucosa-associated lymphoid tissue lymphoma translocation protein 1 isoform X1 [K07369; EC 3.4.22.-]
* casp10 (122351455): caspase-8 [K04398; EC 3.4.22.61]
* casp22 (122345575): caspase-22 [K04398; EC 3.4.22.61]
* casp8 (122346883): caspase-8 [K04398; EC 3.4.22.61]
* casp8l1 (122346884): caspase 8, apoptosis-related cysteine peptidase, like 1 isoform X1 [K04398; EC 3.4.22.61]
* ikbkg (122328953): NF-kappa-B essential modulator isoform X1 [K07210]
* ikbkb (122350917): inhibitor of nuclear factor kappa-B kinase subunit beta [K07209; EC 2.7.11.10]
* nfkbiaa (122324850): LOW QUALITY PROTEIN: nuclear factor of kappa light polypeptide gene enhancer in B-cells inhibitor, alpha a [K04734]
* 122325143: NF-kappa-B inhibitor alpha-like [K04734]
* 122325011: NF-kappa-B inhibitor alpha-like [K04734]
* nfkbiab (122362103): nuclear factor of kappa light polypeptide gene enhancer in B-cells inhibitor, alpha b [K04734]
* nfkb1 (122357311): nuclear factor NF-kappa-B p105 subunit [K02580]
* tnfa (122323306): tumor necrosis factor a (TNF superfamily, member 2) [K03156]
* il6 (122335307): interleukin-6 isoform X1 [K05405]
* zgc:171775 (122328952): STKc_p38 domain-containing protein [K04441; EC 2.7.11.24]
* mapk12a (122362974): mitogen-activated protein kinase 12 [K04441; EC 2.7.11.24]
* mapk12b (122342450): mitogen-activated protein kinase 12b [K04441; EC 2.7.11.24]
* mapk14a (122350211): mitogen-activated protein kinase 14A isoform X1 [K04441; EC 2.7.11.24]
* mapk13 (122350837): mitogen-activated protein kinase 13 [K04441; EC 2.7.11.24]
* mapk11 (122343362): mitogen-activated protein kinase 11 [K04441; EC 2.7.11.24]
* mapk14b (122353563): mitogen-activated protein kinase 14B isoform X1 [K04441; EC 2.7.11.24]
* mapk10 (122326583): mitogen-activated protein kinase 10 isoform X1 [K04440; EC 2.7.11.24]
* mapk9 (122326296): mitogen-activated protein kinase 9 isoform X1 [K04440; EC 2.7.11.24]
* mapk8b (122333386): mitogen-activated protein kinase 8 isoform X1 [K04440; EC 2.7.11.24]
* mapk8a (122356615): mitogen-activated protein kinase 8 isoform X1 [K04440; EC 2.7.11.24]
* jun (122324581): transcription factor AP-1 [K04448]
* june (122344965): junE proto-oncogene, AP-1 transcription factor subunit [K04448]
* cblb (122353180): LOW QUALITY PROTEIN: E3 ubiquitin-protein ligase CBL-B [K22517; EC 2.3.2.27]
* fcer1g (122349644): high affinity immunoglobulin epsilon receptor subunit gamma [K07983]
* fcer1gl (122359792): Fc receptor, IgE, high affinity I, gamma polypeptide like [K07983]
* arhgef12a (122359052): rho guanine nucleotide exchange factor 12 isoform X1 [K07532]
* arhgef12b (122345910): rho guanine nucleotide exchange factor 12 isoform X1 [K07532]
* 122327999: transforming protein RhoA-like [K04513]
* rhoac (122328877): rho-related GTP-binding protein RhoA-C isoform X1 [K04513]
* rhoaa (122350282): rho-related GTP-binding protein RhoA-A [K04513]
* rhoab (122350407): rho-related GTP-binding protein RhoA-B isoform X1 [K04513]
* rhocb (122350408): rho-related GTP-binding protein RhoA-D [K04513]
* rhoca (122346894): ras homolog family member Ca [K04513]
* pak1 (122323179): serine/threonine-protein kinase PAK 1 [K04409; EC 2.7.11.1]
* ksr1a (122331801): kinase suppressor of Ras 1 isoform X1 [K14958]
* ksr1b (122358969): kinase suppressor of Ras 1 isoform X1 [K14958]
* plk3 (122362251): serine/threonine-protein kinase PLK3 [K08862; EC 2.7.11.21]
* src (122332794): proto-oncogene tyrosine-protein kinase Src isoform X1 [K05704; EC 2.7.10.2]
* ikbke (122354460): inhibitor of nuclear factor kappa-B kinase subunit epsilon [K07211; EC 2.7.11.10]
* stat1a (122327842): signal transducer and activator of transcription 1a [K11220]
* stat1b (122351700): signal transducer and activator of transcription 1b [K11220]
* irf9 (122355670): interferon regulatory factor 9 [K04693]
* stat2 (122347498): signal transducer and activator of transcription 2 isoform X1 [K11221]
* il17d (122351366): interleukin-17D [K05492]
* cyld (122348387): ubiquitin carboxyl-terminal hydrolase CYLD isoform X1 [K08601; EC 3.4.19.12]
* cyld3 (122348926): ubiquitin carboxyl-terminal hydrolase CYLD isoform X1 [K08601; EC 3.4.19.12]
* cyldl (122346527): ubiquitin carboxyl-terminal hydrolase CYLD isoform X1 [K08601; EC 3.4.19.12]
* bcl3 (122360343): nuclear factor NF-kappa-B p100 subunit [K09258]
* mapkapk2a (122354673): MAP kinase-activated protein kinase 2 [K04443; EC 2.7.11.1]
* mapkapk2b (122350734): MAP kinase-activated protein kinase 2b [K04443; EC 2.7.11.1]
* pik3cd (122328821): phosphatidylinositol 4,5-bisphosphate 3-kinase catalytic subunit delta isoform isoform X1 [K00922; EC 2.7.1.153]
* zgc:158659 (122334627): phosphatidylinositol 4,5-bisphosphate 3-kinase catalytic subunit alpha isoform [K00922; EC 2.7.1.153]
* pik3cb (122359036): phosphatidylinositol 4,5-bisphosphate 3-kinase catalytic subunit beta isoform [K00922; EC 2.7.1.153]
* pik3ca (122353565): phosphatidylinositol 4,5-bisphosphate 3-kinase catalytic subunit alpha isoform [K00922; EC 2.7.1.153]
* 122347155: LOW QUALITY PROTEIN: phosphatidylinositol 3-kinase regulatory subunit gamma-like [K02649]
* pik3r2 (122362518): phosphatidylinositol 3-kinase regulatory subunit beta [K02649]
* pik3r1 (122344708): phosphatidylinositol 3-kinase regulatory subunit alpha isoform X1 [K02649]
* pik3r3b (122346452): LOW QUALITY PROTEIN: phosphoinositide-3-kinase, regulatory subunit 3b (gamma) [K02649]
* 122325188: LOW QUALITY PROTEIN: RAC-alpha serine/threonine-protein kinase-like [K04456; EC 2.7.11.1]
* akt1 (122334475): RAC-alpha serine/threonine-protein kinase isoform X1 [K04456; EC 2.7.11.1]
* 122355848: RAC-beta serine/threonine-protein kinase-like isoform X1 [K04456; EC 2.7.11.1]
* akt2 (122362868): RAC-beta serine/threonine-protein kinase [K04456; EC 2.7.11.1]
* akt3a (122356955): RAC-gamma serine/threonine-protein kinase [K04456; EC 2.7.11.1]
* akt3b (122342821): RAC-gamma serine/threonine-protein kinase [K04456; EC 2.7.11.1]
* mdm2 (122342773): E3 ubiquitin-protein ligase Mdm2 [K06643; EC 2.3.2.27]
* irf1b (122326189): interferon regulatory factor 1b isoform X1 [K09444]

## Compounds on the reference map, across all species
Hydrogen peroxide; Calcium cation; D-Mannose; Diacylglycerol; Prostaglandin E2; 1,3-beta-D-Glucan; L-Fucose; D-myo-Inositol 1,4,5-trisphosphate; Hydroxyl radical; Mycobacterial trehalose dimycolate; Rhodocytin; Mannose-capped lipoarabinomannan
